Organism: Microbacterium hatanonis. Proteins placed by automatic annotation (unreviewed entries).

Member: glycerol-3-phosphate dehydrogenase [NAD(P)(+)] (EC 1.1.1.94); glycerol-3-phosphate dehydrogenase (NAD(+)) (EC 1.1.1.8). Genes: gpsA (FVP77_07810, A0A5C8I625)
  sn-glycerol 3-phosphate + NAD(+) = dihydroxyacetone phosphate + NADH + H(+) [RHEA:11092]
  sn-glycerol 3-phosphate + NADP(+) = dihydroxyacetone phosphate + NADPH + H(+) [RHEA:11096]

Pathway: glycerophospholipid metabolism (membrane lipid metabolism) in Microbacterium hatanonis.
